Organism: Gossypium hirsutum
Source: MapMan bin assignment (PLAZA 5.0)

Genes assigned to this bin (6):
Gohir.A11G247800, Gohir.A11G299500, Gohir.A13G167800, Gohir.D11G258200, Gohir.D11G314300, Gohir.D13G173200

MapMan bin: Amino acid metabolism > degradation > threonine > threonine aldolase
Identifier: 4.2.5.1
Parent bin: Amino acid metabolism > degradation > threonine
